Organism: Paracoccus halophilus. Proteins placed by automatic annotation (unreviewed entries).

Sub-pathway: heme O from protoheme
Step 1 of 1: heme o synthase (EC 2.5.1.141). Genes: ctaB (IT41_01925, A0A099F8H4)
  heme b + (2E,6E)-farnesyl diphosphate + H2O = Fe(II)-heme o + diphosphate [RHEA:28070]

Pathway: heme O biosynthesis (porphyrin-containing compound metabolism) in Paracoccus halophilus.
